Organism: Sulfurivirga caldicuralii. Proteins placed by automatic annotation (unreviewed entries).

Member: 3-deoxy-8-phosphooctulonate synthase (EC 2.5.1.55). Genes: kdsA (SAMN05443662_0970, A0A1N6F8M5)
  D-arabinose 5-phosphate + phosphoenolpyruvate + H2O = 3-deoxy-alpha-D-manno-2-octulosonate-8-phosphate + phosphate [RHEA:14053]

Pathway: lipopolysaccharide biosynthesis (bacterial outer membrane biogenesis) in Sulfurivirga caldicuralii.
